RNA biosynthesis > transcriptional regulation > transcription factor (AS2/LOB)
Petunia axillaris, MapMan bin assignment (PLAZA 5.0)

Identifier: 15.5.24
Parent bin: RNA biosynthesis > transcriptional regulation

Genes assigned to this bin (57):
Peaxi162Scf00314g00028, Peaxi162Scf00384g00066, Peaxi162Scf01530g00032, Peaxi162Scf00814g00013, Peaxi162Scf00658g00051, Peaxi162Scf00373g00048, Peaxi162Scf00373g00510, Peaxi162Scf00809g00423, Peaxi162Scf01078g00001, Peaxi162Scf00080g01010, Peaxi162Scf00373g00063, Peaxi162Scf00818g00414, Peaxi162Scf00238g01417, Peaxi162Scf00284g00073, Peaxi162Scf00284g00018, Peaxi162Scf00053g00181, Peaxi162Scf00042g00096, Peaxi162Scf00129g01529, Peaxi162Scf00016g02736, Peaxi162Scf00134g00115, Peaxi162Scf00047g00221, Peaxi162Scf00156g00918, Peaxi162Scf00327g00122, Peaxi162Scf00009g00525, Peaxi162Scf00390g00043,
Peaxi162Scf00559g00009, Peaxi162Scf00390g00074, Peaxi162Scf01688g00001, Peaxi162Scf00225g00057, Peaxi162Scf00839g00212, Peaxi162Scf00021g01519, Peaxi162Scf00993g00038, Peaxi162Scf00284g00525, Peaxi162Scf00700g00723, Peaxi162Scf00062g01423, Peaxi162Scf00344g00021, Peaxi162Scf00047g00228, Peaxi162Scf00129g00057, Peaxi162Scf00021g00161, Peaxi162Scf00195g00028, Peaxi162Scf00264g00012, Peaxi162Scf00458g00014, Peaxi162Scf00081g01411, Peaxi162Scf00015g00098, Peaxi162Scf00689g00005, Peaxi162Scf00047g00229, Peaxi162Scf00574g00914, Peaxi162Scf00390g00137, Peaxi162Scf00715g00039, Peaxi162Scf00078g00735,
Peaxi162Scf00089g00154, Peaxi162Scf00496g00005, Peaxi162Scf00389g00071, Peaxi162Scf00304g00004, Peaxi162Scf00134g01213, Peaxi162Scf00382g00711, Peaxi162Scf00049g01210
